A KEGG organism pathway
Organism: Staphylococcus argenteus (Prokaryotes > Bacteria > Bacilli > Staphylococcus)
The steps and any description are KEGG's general ones. This genome's genes are matched to them by orthology.

[Reactions]
- 1-Hydroxymethylnaphthalene => 1-Naphthaldehyde. 1-Hydroxymethylnaphthalene + NAD+ <=> 1-Naphthaldehyde + NADH + H+ (R06917, EC 1.1.1.1). Catalysed by acetaldehyde dehydrogenase / alcohol dehydrogenase: SAMSHR1132_01220; alcohol dehydrogenase, propanol-preferring: SAMSHR1132_05480.
- (2-Naphthyl)methanol => 2-Naphthaldehyde. (2-Naphthyl)methanol + NAD+ <=> 2-Naphthaldehyde + NADH + H+ (R06927, EC 1.1.1.1). Catalysed by acetaldehyde dehydrogenase / alcohol dehydrogenase: SAMSHR1132_01220; alcohol dehydrogenase, propanol-preferring: SAMSHR1132_05480.

Name of this pathway: Naphthalene degradation - Staphylococcus argenteus
KEGG pathway suh00626
Class: Metabolism > Xenobiotics biodegradation and metabolism
